Heme O biosynthesis in Prosthecomicrobium pneumaticum

Class: Porphyrin-containing compound metabolism. Proteins placed by automatic annotation (unreviewed entries).

Sub-pathway: heme O from protoheme
Step 1 of 1: heme o synthase (EC 2.5.1.141). Genes: ctaB (GGQ63_001108, A0A7W9CUY0)
  heme b + (2E,6E)-farnesyl diphosphate + H2O = Fe(II)-heme o + diphosphate [RHEA:28070]
